KBase model GCF_000015945.1: Transport
Organism: Staphylothermus marinus F1
46 reactions and 22 genes.
The model file names no subsystems; reactions are grouped by the subsystem or pathway that their identifiers have in BiGG, VMH, KEGG or MetaCyc, so a group may be only a fragment of its pathway.

1. Lead (Pb+2) ABC transporter
   H2O [cytosol] + ATP [cytosol] + Pb [cytosol] → ADP [cytosol] + Phosphate [cytosol] + H+ [cytosol] + Pb [extracellular space]
   Genes: SMAR_RS02990 and SMAR_RS03010

2. oligopeptide-transporting ATPase, EC 3.6.3.23, 3.A.1.5.-
   H2O [cytosol] + ATP [cytosol] + L-alanylglycine [extracellular space] → ADP [cytosol] + Phosphate [cytosol] + H+ [cytosol] + L-alanylglycine [cytosol]
   Genes: SMAR_RS01355 or (SMAR_RS06915 and SMAR_RS01360) or (SMAR_RS01375 and SMAR_RS01745)

3. Dipeptide transport via ABC system (ala-thr), EC 3.A.1.5.-
   H2O [cytosol] + ATP [cytosol] + ala-L-Thr-L [extracellular space] → ADP [cytosol] + Phosphate [cytosol] + H+ [cytosol] + ala-L-Thr-L [cytosol]
   Genes: SMAR_RS01355 or (SMAR_RS06915 and SMAR_RS01360) or (SMAR_RS01375 and SMAR_RS01745)

4. phosphate ABC transporter permease protein
   PPi [cytosol] + H+ [cytosol] → PPi [extracellular space] + H+ [extracellular space]
   Genes: SMAR_RS03425

5. Dipeptide transport via ABC system (ala-glu), EC 3.A.1.5.-
   H2O [cytosol] + ATP [cytosol] + ala-L-glu-L [extracellular space] → ADP [cytosol] + Phosphate [cytosol] + H+ [cytosol] + ala-L-glu-L [cytosol]
   Genes: SMAR_RS01355 or (SMAR_RS06915 and SMAR_RS01360) or (SMAR_RS01375 and SMAR_RS01745)

6. oligopeptide-transporting ATPase, EC 3.6.3.23, 3.A.1.5.-
   H2O [cytosol] + ATP [cytosol] + Cys-Gly [extracellular space] → ADP [cytosol] + Phosphate [cytosol] + H+ [cytosol] + Cys-Gly [cytosol]
   Genes: SMAR_RS01355 or (SMAR_RS06915 and SMAR_RS01360) or (SMAR_RS01375 and SMAR_RS01745)

7. hexanesulfonate transport via ABC system
   H2O [cytosol] + ATP [cytosol] + hexanesulfonate [extracellular space] → ADP [cytosol] + Phosphate [cytosol] + H+ [cytosol] + hexanesulfonate [cytosol]
   Genes: SMAR_RS00360

8. oligopeptide-transporting ATPase, EC 3.6.3.23, 3.A.1.5.-
   H2O [cytosol] + ATP [cytosol] + Gly-Met [extracellular space] → ADP [cytosol] + Phosphate [cytosol] + H+ [cytosol] + Gly-Met [cytosol]
   Genes: SMAR_RS01355 or (SMAR_RS06915 and SMAR_RS01360) or (SMAR_RS01375 and SMAR_RS01745)

9. oligopeptide-transporting ATPase, EC 3.6.3.23, 3.A.1.5.-
   H2O [cytosol] + ATP [cytosol] + ala-L-asp-L [extracellular space] → ADP [cytosol] + Phosphate [cytosol] + H+ [cytosol] + ala-L-asp-L [cytosol]
   Genes: SMAR_RS01355 or (SMAR_RS06915 and SMAR_RS01360) or (SMAR_RS01375 and SMAR_RS01745)

10. Gly-Phe ABC transporters, EC 3.A.1.5.-
   H2O [cytosol] + ATP [cytosol] + Gly-Phe [extracellular space] → ADP [cytosol] + Phosphate [cytosol] + H+ [cytosol] + Gly-Phe [cytosol]
   Genes: SMAR_RS01355 or (SMAR_RS06915 and SMAR_RS01360) or (SMAR_RS01375 and SMAR_RS01745)

11. Gly-Cys ABC transporters, EC 3.A.1.5.-
   H2O [cytosol] + ATP [cytosol] + Gly-Cys [extracellular space] → ADP [cytosol] + Phosphate [cytosol] + H+ [cytosol] + Gly-Cys [cytosol]
   Genes: SMAR_RS01355 or (SMAR_RS06915 and SMAR_RS01360) or (SMAR_RS01375 and SMAR_RS01745)

12. oligopeptide-transporting ATPase, EC 3.6.3.23, 3.A.1.5.-
   H2O [cytosol] + ATP [cytosol] + Gly-Gln [extracellular space] → ADP [cytosol] + Phosphate [cytosol] + H+ [cytosol] + Gly-Gln [cytosol]
   Genes: SMAR_RS01355 or (SMAR_RS06915 and SMAR_RS01360) or (SMAR_RS01375 and SMAR_RS01745)

13. iron (III) dicitrate transport via ABC system
   H2O [cytosol] + ATP [cytosol] + 2 Citrate [extracellular space] + fe3 [extracellular space] → ADP [cytosol] + Phosphate [cytosol] + H+ [cytosol] + 2 Citrate [cytosol] + fe3 [cytosol]
   Genes: SMAR_RS02560

14. ATP phosphohydrolase (vitamin B12-importing), EC 3.6.3.33
   H2O [cytosol] + ATP [cytosol] + Vitamin B12r [extracellular space] → ADP [cytosol] + Phosphate [cytosol] + H+ [cytosol] + Vitamin B12r [cytosol]
   Genes: SMAR_RS02565

15. monosaccharide-transporting ATPase, EC 3.6.3.17
   H2O [cytosol] + ATP [cytosol] + Thyminose [extracellular space] → ADP [cytosol] + Phosphate [cytosol] + H+ [cytosol] + Thyminose [cytosol]
   Genes: SMAR_RS03565 and SMAR_RS03560 and SMAR_RS03555

16. Inorganic phosphate transporter, EC 2.A.20.-.-
   Phosphate [cytosol] + H+ [cytosol] → Phosphate [extracellular space] + H+ [extracellular space]
   Genes: SMAR_RS03425

17. Gly-Try ABC transporters, EC 3.A.1.5.-
   H2O [cytosol] + ATP [cytosol] + Gly-Tyr [extracellular space] → ADP [cytosol] + Phosphate [cytosol] + H+ [cytosol] + Gly-Tyr [cytosol]
   Genes: SMAR_RS01355 or (SMAR_RS06915 and SMAR_RS01360) or (SMAR_RS01375 and SMAR_RS01745)

18. Proton sodium antiport
   H+ [cytosol] + Na+ [extracellular space] ⇌ H+ [extracellular space] + Na+ [cytosol]
   Genes: (SMAR_RS03365 and SMAR_RS01260 and SMAR_RS00405 and SMAR_RS07430) or (SMAR_RS03365 and SMAR_RS01260 and SMAR_RS00405 and SMAR_RS07430)

19. cobalt transport in/out via permease (no H+)
   Co2+ [cytosol] ⇌ Co2+ [extracellular space]
   Genes: SMAR_RS08285

20. chlorideion transport out via diffusion
   Cl- [cytosol] ⇌ Cl- [extracellular space]
   Genes: SMAR_RS03125

21. oligopeptide-transporting ATPase, EC 3.6.3.23, 3.A.1.5.-
   H2O [cytosol] + ATP [cytosol] + Ala-Leu [extracellular space] → ADP [cytosol] + Phosphate [cytosol] + H+ [cytosol] + Ala-Leu [cytosol]
   Genes: SMAR_RS01355 or (SMAR_RS06915 and SMAR_RS01360) or (SMAR_RS01375 and SMAR_RS01745)

22. nitrate-transporting ATPase, EC 3.6.3.26, 7.3.2.e
   H2O [cytosol] + ATP [cytosol] + Nitrate [extracellular space] → ADP [cytosol] + Phosphate [cytosol] + H+ [cytosol] + Nitrate [cytosol]
   Genes: SMAR_RS00355

23. cysteate transport via ABC system
   H2O [cytosol] + ATP [cytosol] + L-Cysteate [extracellular space] → ADP [cytosol] + Phosphate [cytosol] + H+ [cytosol] + L-Cysteate [cytosol]
   Genes: SMAR_RS00360

24. oligopeptide-transporting ATPase, EC 3.6.3.23
   H2O [cytosol] + ATP [cytosol] + gly-asp-L [extracellular space] → ADP [cytosol] + Phosphate [cytosol] + H+ [cytosol] + gly-asp-L [cytosol]
   Genes: SMAR_RS01355 or (SMAR_RS06915 and SMAR_RS01360) or (SMAR_RS01375 and SMAR_RS01745)

25. Fe(III)dicitrate-ABC transport, EC 3.6.3.34, 7.2.2.r
   H2O [cytosol] + ATP [cytosol] + Fe(III)dicitrate [extracellular space] → ADP [cytosol] + Phosphate [cytosol] + H+ [cytosol] + Fe(III)dicitrate [cytosol]
   Genes: SMAR_RS02560

26. MOPS transport via ABC system
   H2O [cytosol] + ATP [cytosol] + MOPS [extracellular space] → ADP [cytosol] + Phosphate [cytosol] + H+ [cytosol] + MOPS [cytosol]
   Genes: SMAR_RS00360

27. Dipeptide transport via ABC system (gly-pro-L), EC 3.A.1.5.-
   H2O [cytosol] + ATP [cytosol] + gly-pro-L [extracellular space] → ADP [cytosol] + Phosphate [cytosol] + H+ [cytosol] + gly-pro-L [cytosol]
   Genes: SMAR_RS01355 or (SMAR_RS06915 and SMAR_RS01360) or (SMAR_RS01375 and SMAR_RS01745)

28. D-ribose transport out via ABC system, EC 3.A.1.2.-
   H2O [cytosol] + ATP [cytosol] + D-Ribose [cytosol] → ADP [cytosol] + Phosphate [cytosol] + H+ [cytosol] + D-Ribose [extracellular space]
   Genes: SMAR_RS03565 and SMAR_RS03560 and SMAR_RS03555

29. Gly-Leu ABC transporters, EC 3.A.1.5.-
   H2O [cytosol] + ATP [cytosol] + Gly-Leu [extracellular space] → ADP [cytosol] + Phosphate [cytosol] + H+ [cytosol] + Gly-Leu [cytosol]
   Genes: SMAR_RS01355 or (SMAR_RS06915 and SMAR_RS01360) or (SMAR_RS01375 and SMAR_RS01745)

30. ABC-type manganese permease complex, EC 3.6.3.35, 3.A.1.15.-, 7.2.2.c
   H2O [cytosol] + ATP [cytosol] + Mn2+ [extracellular space] → ADP [cytosol] + Phosphate [cytosol] + Mn2+ [cytosol] + H+ [cytosol]
   Genes: SMAR_RS01840

31. O2 transport via diffusion
   O2 [extracellular space] ⇌ O2 [cytosol]

32. Vitamin ABC transport
   H2O [cytosol] + ATP [cytosol] + Vitamin B12 [extracellular space] → ADP [cytosol] + Phosphate [cytosol] + H+ [cytosol] + Vitamin B12 [cytosol]
   Genes: SMAR_RS02565

33. Dipeptide transport via ABC system (gly-glu)
   H2O [cytosol] + ATP [cytosol] + gly-glu-L [extracellular space] → ADP [cytosol] + Phosphate [cytosol] + H+ [cytosol] + gly-glu-L [cytosol]
   Genes: SMAR_RS01355 or (SMAR_RS06915 and SMAR_RS01360) or (SMAR_RS01375 and SMAR_RS01745)

34. oligopeptide-transporting ATPase, EC 3.6.3.23, 3.A.1.5.-
   H2O [cytosol] + ATP [cytosol] + Ala-Gln [extracellular space] → ADP [cytosol] + Phosphate [cytosol] + H+ [cytosol] + Ala-Gln [cytosol]
   Genes: SMAR_RS01355 or (SMAR_RS06915 and SMAR_RS01360) or (SMAR_RS01375 and SMAR_RS01745)

35. Dipeptide transport via ABC system (met-ala), EC 3.A.1.5.-
   H2O [cytosol] + ATP [cytosol] + met-L-ala-L [extracellular space] → ADP [cytosol] + Phosphate [cytosol] + H+ [cytosol] + met-L-ala-L [cytosol]
   Genes: SMAR_RS01355 or (SMAR_RS06915 and SMAR_RS01360) or (SMAR_RS01375 and SMAR_RS01745)

36. Dipeptide transport via ABC system (gly-asn), EC 3.A.1.5.-
   H2O [cytosol] + ATP [cytosol] + gly-asn-L [extracellular space] → ADP [cytosol] + Phosphate [cytosol] + H+ [cytosol] + gly-asn-L [cytosol]
   Genes: SMAR_RS01355 or (SMAR_RS06915 and SMAR_RS01360) or (SMAR_RS01375 and SMAR_RS01745)

37. oligopeptide-transporting ATPase, EC 3.6.3.23, 3.A.1.5.-
   H2O [cytosol] + ATP [cytosol] + Ala-His [extracellular space] → ADP [cytosol] + Phosphate [cytosol] + H+ [cytosol] + Ala-His [cytosol]
   Genes: SMAR_RS01355 or (SMAR_RS06915 and SMAR_RS01360) or (SMAR_RS01375 and SMAR_RS01745)

38. CO2 transporter via diffusion
   CO2 [extracellular space] ⇌ CO2 [cytosol]

39. sulfate transport in via proton symport, EC 2.A.53.-.-
   Sulfate [extracellular space] + H+ [extracellular space] → Sulfate [cytosol] + H+ [cytosol]

40. Ammonia transport via diffusion
   NH3 [extracellular space] → NH3 [cytosol]

41. Nitrogen exchange, diffusion
   N2 [cytosol] → N2 [extracellular space]

42. calcium efflux  via ABC system, EC 3.6.3.-, 3.6.3.8, 7.2.2.h
   ADP [cytosol] + Phosphate [cytosol] + Ca2+ [extracellular space] + H+ [cytosol] → H2O [cytosol] + ATP [cytosol] + Ca2+ [cytosol]

43. Copper transport via ABC system
   H2O [cytosol] + ATP [cytosol] + Cu2+ [extracellular space] → ADP [cytosol] + Phosphate [cytosol] + Cu2+ [cytosol] + H+ [cytosol]
   Genes: SMAR_RS02990 and SMAR_RS03010

44. Copper-transporting ATPase, EC 3.6.3.-, 3.6.3.4, 3.A.3.-.-
   H2O [cytosol] + ATP [cytosol] + Cu2+ [cytosol] → ADP [cytosol] + Phosphate [cytosol] + Cu2+ [extracellular space] + H+ [cytosol]
   Genes: SMAR_RS02990 and SMAR_RS03010

45. Mg2+-importing ATPase, EC 3.6.3.2, 7.2.2.m
   H2O [cytosol] + ATP [cytosol] + Mg [extracellular space] → ADP [cytosol] + Phosphate [cytosol] + H+ [cytosol] + Mg [cytosol]

46. magnesium transport in/out via permease (no H+), EC 1.A.35.-.-
   Mg [cytosol] ⇌ Mg [extracellular space]
   Genes: SMAR_RS08285

Genes: SMAR_RS02990, SMAR_RS03010, SMAR_RS01355, SMAR_RS06915, SMAR_RS01360, SMAR_RS01375, SMAR_RS01745, SMAR_RS03425, SMAR_RS00360, SMAR_RS02560, SMAR_RS02565, SMAR_RS03565, SMAR_RS03560, SMAR_RS03555, SMAR_RS03365, SMAR_RS01260, SMAR_RS00405, SMAR_RS07430, SMAR_RS08285, SMAR_RS03125, SMAR_RS00355, SMAR_RS01840